# Protein biosynthesis > translation initiation > Pre-Initiation Complex (PIC) module > eIF2 Met-tRNA binding factor activity > eIF2B GDP recycling complex > component eIF2B-gamma

Organism: Glycine max
Source: MapMan bin assignment (MapMan store resource 533)

Genes assigned to this bin (2):
- LOC100783346 (translation initiation factor eIF-2B subunit gamma)
- LOC100799460 (translation initiation factor eIF-2B subunit gamma)

Identifier: 17.3.1.2.4.3
Parent bin: Protein biosynthesis > translation initiation > Pre-Initiation Complex (PIC) module > eIF2 Met-tRNA binding factor activity > eIF2B GDP recycling complex
